AGORA2 Collinsella aerofaciens ERR2230087: Exchange/demand reaction
Organism: Collinsella aerofaciens ERR2230087
124 reactions and 104 genes.

reaction | equation | compartment | EC | gene rule | PMID
DM_atp_c_: Demand for ATP, Cytosolic | ATP + Water -> ADP + proton + hydrogenphosphate | cytosol | - | - | -
dreplication: DNA replication | -> DNA replication | cytosol | - | ERR2230087.contigs.RAST.CDS.1126 and ERR2230087.contigs.RAST.CDS.391 and ERR2230087.contigs.RAST.CDS.550 and unknown gene and ERR2230087.contigs.RAST.CDS.621 and ERR2230087.contigs.RAST.CDS.1130 and ERR2230087.contigs.RAST.CDS.1139 and unknown gene and ERR2230087.contigs.RAST.CDS.2012 and ERR2230087.contigs.RAST.CDS.1645 and ERR2230087.contigs.RAST.CDS.1125 and ERR2230087.contigs.RAST.CDS.1922 and ERR2230087.contigs.RAST.CDS.1504 and ERR2230087.contigs.RAST.CDS.1948 and ERR2230087.contigs.RAST.CDS.1215 and ERR2230087.contigs.RAST.CDS.2013 and ERR2230087.contigs.RAST.CDS.1572 and ERR2230087.contigs.RAST.CDS.1505 and unknown gene and ERR2230087.contigs.RAST.CDS.374 and ERR2230087.contigs.RAST.CDS.1306 and ERR2230087.contigs.RAST.CDS.1129 and ERR2230087.contigs.RAST.CDS.388 | -
pbiosynthesis: Protein biosynthesis | -> Protein biosynthesis | cytosol | - | ERR2230087.contigs.RAST.CDS.448 and ERR2230087.contigs.RAST.CDS.1686 and ERR2230087.contigs.RAST.CDS.1848 and ERR2230087.contigs.RAST.CDS.867 and ERR2230087.contigs.RAST.CDS.809 and ERR2230087.contigs.RAST.CDS.1644 and ERR2230087.contigs.RAST.CDS.869 and ERR2230087.contigs.RAST.CDS.1246 and ERR2230087.contigs.RAST.CDS.1961 and ERR2230087.contigs.RAST.CDS.277 and ERR2230087.contigs.RAST.CDS.824 and ERR2230087.contigs.RAST.CDS.819 and ERR2230087.contigs.RAST.CDS.896 and ERR2230087.contigs.RAST.CDS.865 and ERR2230087.contigs.RAST.CDS.948 and unknown gene and ERR2230087.contigs.RAST.CDS.811 and ERR2230087.contigs.RAST.CDS.1233 and ERR2230087.contigs.RAST.CDS.887 and ERR2230087.contigs.RAST.CDS.872 and ERR2230087.contigs.RAST.CDS.278 and ERR2230087.contigs.RAST.CDS.1697 and ERR2230087.contigs.RAST.CDS.1845 and ERR2230087.contigs.RAST.CDS.822 and ERR2230087.contigs.RAST.CDS.1839 and ERR2230087.contigs.RAST.CDS.906 and ERR2230087.contigs.RAST.CDS.932 and ERR2230087.contigs.RAST.CDS.920 and ERR2230087.contigs.RAST.CDS.864 and ERR2230087.contigs.RAST.CDS.870 and ERR2230087.contigs.RAST.CDS.733 and ERR2230087.contigs.RAST.CDS.1949 and ERR2230087.contigs.RAST.CDS.803 and ERR2230087.contigs.RAST.CDS.866 and ERR2230087.contigs.RAST.CDS.871 and ERR2230087.contigs.RAST.CDS.861 and ERR2230087.contigs.RAST.CDS.1831 and ERR2230087.contigs.RAST.CDS.1235 and ERR2230087.contigs.RAST.CDS.1140 and ERR2230087.contigs.RAST.CDS.826 and ERR2230087.contigs.RAST.CDS.501 and ERR2230087.contigs.RAST.CDS.1580 and ERR2230087.contigs.RAST.CDS.565 and ERR2230087.contigs.RAST.CDS.862 and unknown gene and ERR2230087.contigs.RAST.CDS.1832 and ERR2230087.contigs.RAST.CDS.1564 and (ERR2230087.contigs.RAST.CDS.73 or ERR2230087.contigs.RAST.CDS.1138) and ERR2230087.contigs.RAST.CDS.821 and ERR2230087.contigs.RAST.CDS.1234 and ERR2230087.contigs.RAST.CDS.823 and ERR2230087.contigs.RAST.CDS.1844 and ERR2230087.contigs.RAST.CDS.1855 and ERR2230087.contigs.RAST.CDS.1592 and ERR2230087.contigs.RAST.CDS.473 and ERR2230087.contigs.RAST.CDS.890 and ERR2230087.contigs.RAST.CDS.1647 and ERR2230087.contigs.RAST.CDS.863 and ERR2230087.contigs.RAST.CDS.447 and ERR2230087.contigs.RAST.CDS.895 and ERR2230087.contigs.RAST.CDS.825 and ERR2230087.contigs.RAST.CDS.1935 and ERR2230087.contigs.RAST.CDS.889 and ERR2230087.contigs.RAST.CDS.1403 and ERR2230087.contigs.RAST.CDS.1245 and ERR2230087.contigs.RAST.CDS.812 and ERR2230087.contigs.RAST.CDS.924 and ERR2230087.contigs.RAST.CDS.554 and ERR2230087.contigs.RAST.CDS.1123 and ERR2230087.contigs.RAST.CDS.481 and ERR2230087.contigs.RAST.CDS.814 and ERR2230087.contigs.RAST.CDS.1396 and ERR2230087.contigs.RAST.CDS.1191 and ERR2230087.contigs.RAST.CDS.820 and ERR2230087.contigs.RAST.CDS.813 and ERR2230087.contigs.RAST.CDS.868 and ERR2230087.contigs.RAST.CDS.1141 | -
rtranscription: RNA transcription | -> RNA transcription | cytosol | - | ERR2230087.contigs.RAST.CDS.810 and ERR2230087.contigs.RAST.CDS.1573 and ERR2230087.contigs.RAST.CDS.893 and unknown genes and ERR2230087.contigs.RAST.CDS.1566 and ERR2230087.contigs.RAST.CDS.1612 and ERR2230087.contigs.RAST.CDS.1842 and ERR2230087.contigs.RAST.CDS.551 and unknown genes and ERR2230087.contigs.RAST.CDS.892 | -
Boundary reactions, cytosol, leaves the system: 4-Hydroxy-benzyl alcohol; 5-deoxyribose; 5-Methylthio-D-ribose; teichuronic acid (GlcA + GalNac, 45 repeating unit).
Boundary reactions, cytosol, both ways: 4,5-dihydroxy-2,3-pentanedione; Produced biomass; Peptidoglycan polymer (n-1 subunits).
Boundary reactions, extracellular space, both ways: meso-2,6-Diaminoheptanedioate; 2-Dehydro-3-deoxy-D-gluconate; 4-Aminobenzoate; Acetate; Acetaldehyde; N-acetyl-D-glucosamine; N-acetylneuraminate; Adenine; Adenosylcobalamin; L-alanine; L-alanyl-L-aspartate; L-alanyl-L-glutamine; L-alanyl-L-glutamate; L-alanylglycine; L-alanyl-L-histidine; L-alanyl-L-leucine; L-alanyl-L-threonine; Amylopectin, 900 repeat units; L-arabinose; Arbutin; L-arginine; L-asparagine; L-aspartate; Biotin; calcium(2+); Cob(I)alamin; Cob(II)alamin; Cadmium; L-cysteinylglycine; Chloride; Carbon dioxide; Co2+; Cu2+; L-cysteine; Ethanol; Fe2+; Fe3+; Folate; Formate; D-Fructose; D-Galactose; galactitol; D-Glucosamine; D-glucose; L-glutamine; L-glutamate; Glycine; Glycyl-L-asparagine; Glycyl-L-aspartate; Glycerol; Gly-Cys; Glycyl-L-glutamine; Glycyl-L-glutamate; Glycylleucine; Glycyl-L-methionine; Glycylphenylalanine; Glycylproline; Glycyl-L-tyrosine; Guanine; proton; Hydrogen; Water; Hydrogen sulfide; Hg2+; Hypoxanthine; L-isoleucine; Chicory inulin; potassium; D-lactate; L-lactate; Lactose; L-leucine; L-lysine; Maltose; maltotriose; D-Mannose; L-methionine; L-methionyl-L-alanine; magnesium; Mn2+; D-Mannitol; Menaquinone 7; Sodium; Nicotinate; Ammonium; Nitrate; O2; Ornithine; Lead; Protoheme; hydrogenphosphate; (R)-Pantothenate; Diphosphate; L-proline; Pyridoxamine; Pyridoxine; Riboflavin; Salicin; D-glucitol; L-serine; sulfate; Spermidine; Succinate; Sucrose; Taurine; Thiamin; L-threonine; Trehalose; L-tryptophan; uracil; L-valine; Xanthine; Zinc.

Genes: ERR2230087.contigs.RAST.CDS.1126, ERR2230087.contigs.RAST.CDS.391, ERR2230087.contigs.RAST.CDS.550, ERR2230087.contigs.RAST.CDS.621, ERR2230087.contigs.RAST.CDS.1130, ERR2230087.contigs.RAST.CDS.1139, ERR2230087.contigs.RAST.CDS.2012, ERR2230087.contigs.RAST.CDS.1645, ERR2230087.contigs.RAST.CDS.1125, ERR2230087.contigs.RAST.CDS.1922, ERR2230087.contigs.RAST.CDS.1504, ERR2230087.contigs.RAST.CDS.1948, ERR2230087.contigs.RAST.CDS.1215, ERR2230087.contigs.RAST.CDS.2013, ERR2230087.contigs.RAST.CDS.1572, ERR2230087.contigs.RAST.CDS.1505, ERR2230087.contigs.RAST.CDS.374, ERR2230087.contigs.RAST.CDS.1306, ERR2230087.contigs.RAST.CDS.1129, ERR2230087.contigs.RAST.CDS.388, ERR2230087.contigs.RAST.CDS.448, ERR2230087.contigs.RAST.CDS.1686, ERR2230087.contigs.RAST.CDS.1848, ERR2230087.contigs.RAST.CDS.867, ERR2230087.contigs.RAST.CDS.809, ERR2230087.contigs.RAST.CDS.1644, ERR2230087.contigs.RAST.CDS.869, ERR2230087.contigs.RAST.CDS.1246, ERR2230087.contigs.RAST.CDS.1961, ERR2230087.contigs.RAST.CDS.277, ERR2230087.contigs.RAST.CDS.824, ERR2230087.contigs.RAST.CDS.819, ERR2230087.contigs.RAST.CDS.896, ERR2230087.contigs.RAST.CDS.865, ERR2230087.contigs.RAST.CDS.948, ERR2230087.contigs.RAST.CDS.811, ERR2230087.contigs.RAST.CDS.1233, ERR2230087.contigs.RAST.CDS.887, ERR2230087.contigs.RAST.CDS.872, ERR2230087.contigs.RAST.CDS.278, ERR2230087.contigs.RAST.CDS.1697, ERR2230087.contigs.RAST.CDS.1845, ERR2230087.contigs.RAST.CDS.822, ERR2230087.contigs.RAST.CDS.1839, ERR2230087.contigs.RAST.CDS.906, ERR2230087.contigs.RAST.CDS.932, ERR2230087.contigs.RAST.CDS.920, ERR2230087.contigs.RAST.CDS.864, ERR2230087.contigs.RAST.CDS.870, ERR2230087.contigs.RAST.CDS.733, ERR2230087.contigs.RAST.CDS.1949, ERR2230087.contigs.RAST.CDS.803, ERR2230087.contigs.RAST.CDS.866, ERR2230087.contigs.RAST.CDS.871, ERR2230087.contigs.RAST.CDS.861, ERR2230087.contigs.RAST.CDS.1831, ERR2230087.contigs.RAST.CDS.1235, ERR2230087.contigs.RAST.CDS.1140, ERR2230087.contigs.RAST.CDS.826, ERR2230087.contigs.RAST.CDS.501, ERR2230087.contigs.RAST.CDS.1580, ERR2230087.contigs.RAST.CDS.565, ERR2230087.contigs.RAST.CDS.862, ERR2230087.contigs.RAST.CDS.1832, ERR2230087.contigs.RAST.CDS.1564, ERR2230087.contigs.RAST.CDS.73, ERR2230087.contigs.RAST.CDS.1138, ERR2230087.contigs.RAST.CDS.821, ERR2230087.contigs.RAST.CDS.1234, ERR2230087.contigs.RAST.CDS.823, ERR2230087.contigs.RAST.CDS.1844, ERR2230087.contigs.RAST.CDS.1855, ERR2230087.contigs.RAST.CDS.1592, ERR2230087.contigs.RAST.CDS.473, ERR2230087.contigs.RAST.CDS.890, ERR2230087.contigs.RAST.CDS.1647, ERR2230087.contigs.RAST.CDS.863, ERR2230087.contigs.RAST.CDS.447, ERR2230087.contigs.RAST.CDS.895, ERR2230087.contigs.RAST.CDS.825, ERR2230087.contigs.RAST.CDS.1935, ERR2230087.contigs.RAST.CDS.889, ERR2230087.contigs.RAST.CDS.1403, ERR2230087.contigs.RAST.CDS.1245, ERR2230087.contigs.RAST.CDS.812, ERR2230087.contigs.RAST.CDS.924, ERR2230087.contigs.RAST.CDS.554, ERR2230087.contigs.RAST.CDS.1123, ERR2230087.contigs.RAST.CDS.481, ERR2230087.contigs.RAST.CDS.814, ERR2230087.contigs.RAST.CDS.1396, ERR2230087.contigs.RAST.CDS.1191, ERR2230087.contigs.RAST.CDS.820, ERR2230087.contigs.RAST.CDS.813, ERR2230087.contigs.RAST.CDS.868, ERR2230087.contigs.RAST.CDS.1141, ERR2230087.contigs.RAST.CDS.810, ERR2230087.contigs.RAST.CDS.1573, ERR2230087.contigs.RAST.CDS.893, ERR2230087.contigs.RAST.CDS.1566, ERR2230087.contigs.RAST.CDS.1612, ERR2230087.contigs.RAST.CDS.1842, ERR2230087.contigs.RAST.CDS.551, ERR2230087.contigs.RAST.CDS.892